Protein pupylation in Corynebacterium timonense

Class: Protein modification. Proteins placed by automatic annotation (unreviewed entries).

Other members. Genes: pafA (SAMN04488539_0947, A0A1H1P7Z6)
